Endocytosis - Zootermopsis nevadensis (dampwood termite)
KEGG pathway zne04144
Organism: Zootermopsis nevadensis (dampwood termite) (Eukaryotes > Animals > Insects > other Insecta)
Derived from the reference map by orthology, which does not show that the pathway is active here.
Class: Cellular Processes > Transport and catabolism

Interactions and regulation (reference wiring, genes placed by orthology):
- Key: -> activation, -| inhibition, => induced expression, =| repressed expression, --- binding, -+- dissociation, ..> indirect effect, -/- lost interaction, ... state change.
- babo phosphorylates Smox
- the complex of EndoA/EndoB + Cbl --- Egfr/110826648 [FGFR2]
- the complex of lqf + 110831414 [EPS15] --- Egfr/110826648 [FGFR2]
- Cbl group (Cbl, Nedd4, elgi, Smurf, Su(dx), 110841453 [MDM2], 110826527 [TRAF6], 110839773 [RNF41]) ubiquitinates Egfr/110826648 [FGFR2]
- Src64B phosphorylates 110828891 [CAV3]
- Vps45 --- Rbsn-5
- Rbsn-5 --- 110833349 [EHD1]/110833379 [EHD1]
- 110833349 [EHD1]/110833379 [EHD1] --- Rip11
- Rip11 --- Rab11
- Vps60 --- Vps4 group (Vps4, 110839885 [VPS4], 110831449 [VPS4], 110830174 [VPS4], 110839612 [VPS4])
- Vps4 group --- Vta1
- 110837777 [CHMP7] --- shrb
- shrb --- ALiX
- Chmp1 --- the complex of Vps4 group + Vta1; Vps2/CHMP2B
- Hrs --- Stam
- Mvb12 --- ALiX

Genes:
- Arf6 (110838824): ADP-ribosylation factor 6 isoform X1 [K07941]
- 110837965: phosphatidylinositol 4-phosphate 5-kinase type-1 alpha-like isoform X1 [K00889; EC 2.7.1.68]
- Pld (110835596): phospholipase D1 isoform X1 [K01115; EC 3.1.4.4]
- shi (110831233): dynamin isoform X1 [K01528; EC 3.6.5.5]
- Chc (110826899): clathrin heavy chain isoform X1 [K04646]
- AP-2alpha (110830531): LOW QUALITY PROTEIN: AP-2 complex subunit alpha [K11824]
- AP-2mu (110826983): AP-2 complex subunit mu [K11826]
- AP-2sigma (110831672): AP-2 complex subunit sigma [K11827]
- babo (110839262): LOW QUALITY PROTEIN: TGF-beta receptor type-1 [K04674; EC 2.7.11.30]
- Sara (110834104): LOW QUALITY PROTEIN: zinc finger FYVE domain-containing protein 16 [K04679]
- Smox (110837117): mothers against decapentaplegic homolog 3 isoform X1 [K23605]
- Egfr (110832144): epidermal growth factor receptor isoform X1 [K04361; EC 2.7.10.1]
- 110826648: fibroblast growth factor receptor 1-like [K05093; EC 2.7.10.1]
- Cbl (110833897): E3 ubiquitin-protein ligase CBL-B-B isoform X1 [K04707; EC 2.3.2.27]
- EndoA (110838071): endophilin-A isoform X1 [K11247]
- EndoB (110826680): endophilin-B1 [K11248]
- Amph (110838605): amphiphysin isoform X1 [K12562]
- lqf (110832772): epsin-2 isoform X1 [K12471]
- 110831414: epidermal growth factor receptor substrate 15-like 1 isoform X1 [K12472]
- spartin (110832096): protein spartin [K19366]
- Nedd4 (110837273): E3 ubiquitin-protein ligase Nedd-4 isoform X1 [K10591; EC 2.3.2.26]
- 110841453: E3 ubiquitin-protein ligase Mdm2-like isoform X1 [K06643; EC 2.3.2.27]
- 110826527: TNF receptor-associated factor 6 isoform X1 [K03175; EC 2.3.2.27]
- 110839773: ligand of Numb protein X 2-like [K11981; EC 2.3.2.27]
- elgi (110830347): E3 ubiquitin-protein ligase NRDP1 [K11981; EC 2.3.2.27]
- Smurf (110837616): E3 ubiquitin-protein ligase SMURF2 [K04678; EC 2.3.2.26]
- Su(dx) (110839720): E3 ubiquitin-protein ligase Su(dx) isoform X1 [K05633; EC 2.3.2.26]
- 110831065: low density lipoprotein receptor adapter protein 1-like [K12474]
- Dab (110827379): protein disabled isoform X1 [K12475]
- Gprk1 (110841237): G protein-coupled receptor kinase 1 isoform X1 [K00910; EC 2.7.11.15]
- Gprk2 (110837064): G protein-coupled receptor kinase 2 [K08291; EC 2.7.11.16]
- krz (110826540): beta-arrestin-1 isoform X1 [K04439]
- WASp (110834106): neural Wiskott-Aldrich syndrome protein-like [K23612]
- Arp2 (110833492): actin-related protein 2 isoform X1 [K17260]
- 110834709: uncharacterized protein LOC110834709 isoform X1 [K18584]
- Arp3 (110833566): actin-related protein 3 [K18584]
- Arpc1 (110834468): actin-related protein 2/3 complex subunit 1A [K05757]
- Arpc2 (110827266): probable actin-related protein 2/3 complex subunit 2 isoform X1 [K05758]
- 110830791: actin-related protein 2/3 complex subunit 3-like [K05756]
- Arpc4 (110833205): actin-related protein 2/3 complex subunit 4 isoform X1 [K05755]
- Arpc5 (110833883): actin-related protein 2/3 complex subunit 5-like protein isoform X1 [K05754]
- 110839640: heat shock 70 kDa protein cognate 2-like [K03283]
- 110839156: heat shock protein 70 A1-like [K03283]
- Hsc70-4 (110840352): heat shock 70 kDa protein cognate 4 isoform X1 [K03283]
- SWIP (110833464): WASH complex subunit 4 isoform X1 [K18465]
- Strump (110839218): WASH complex subunit 5 isoform X1 [K18464]
- 110836343: WASH complex subunit 2-like isoform X1 [K18462]
- 110834957: WASH complex subunit 1-like [K18461]
- CCDC53 (110832057): WASH complex subunit 3 [K18463]
- cpa (110833505): F-actin-capping protein subunit alpha [K10364]
- cpb (110828160): F-actin-capping protein subunit beta isoform X1 [K10365]
- Vps29 (110828400): vacuolar protein sorting-associated protein 29 isoform X1 [K18467]
- Vps26 (110833519): vacuolar protein sorting-associated protein 26B-like [K18466]
- Vps35 (110830863): vacuolar protein sorting-associated protein 35 [K18468]
- Snx3 (110826754): sorting nexin-12 [K17918]
- 110827148: STAM-binding protein [K11866; EC 3.4.19.12]
- Rab7 (110841201): ras-related protein rab7 [K07897; EC 3.6.5.2]
- Hrs (110837649): hepatocyte growth factor-regulated tyrosine kinase substrate isoform X1 [K12182]
- Stam (110832847): signal transducing adapter molecule 1 [K04705]
- TSG101 (110827407): tumor susceptibility gene 101 protein [K12183]
- Mvb12 (110835924): multivesicular body subunit 12B isoform X1 [K12186]
- Vps28 (110829184): vacuolar protein sorting-associated protein 28 homolog [K12184]
- Vps37B (110832750): vacuolar protein sorting-associated protein 37B isoform X1 [K12185]
- Vsp37A (110837870): vacuolar protein sorting-associated protein 37A isoform X1 [K12185]
- lsn (110829241): vacuolar-sorting protein SNF8 [K12188]
- Vps36 (110835844): vacuolar protein-sorting-associated protein 36 isoform X1 [K12190]
- Vps25 (110839573): vacuolar protein-sorting-associated protein 25 [K12189]
- Vps20 (110836959): charged multivesicular body protein 6-A [K12195]
- shrb (110835793): charged multivesicular body protein 4b [K12194]
- Vps24 (110826568): charged multivesicular body protein 3 [K12193]
- Vps2 (110834282): charged multivesicular body protein 2a [K12191]
- CHMP2B (110838052): charged multivesicular body protein 2b-B [K12192]
- 110837777: charged multivesicular body protein 7 isoform X1 [K15053]
- 110839885: vacuolar protein sorting-associated protein 4A-like isoform X1 [K12196]
- 110831449: vacuolar protein sorting-associated protein 4B-like isoform X1 [K12196]
- 110830174: vacuolar protein sorting-associated protein 4-like [K12196]
- Vps4 (110841519): vacuolar protein sorting-associated protein 4A [K12196]
- 110839612: vacuolar protein sorting-associated protein 4B-like [K12196]
- Vta1 (110836729): vacuolar protein sorting-associated protein VTA1 homolog [K12199]
- Chmp1 (110828817): charged multivesicular body protein 1b [K12197]
- Vps60 (110838608): charged multivesicular body protein 5 [K12198]
- Ist1 (110828707): IST1 homolog [K19476]
- ALiX (110840640): programmed cell death 6-interacting protein [K12200]
- 110829844: maspardin-like [K19367]
- 110835240: cation-independent mannose-6-phosphate receptor-like [K06564]
- 110835241: cation-independent mannose-6-phosphate receptor-like [K06564]
- 110833051: sorting nexin-2-like isoform X1 [K17917]
- Src64B (110831651): tyrosine-protein kinase Src64B [K05704; EC 2.7.10.2]
- 110838820: ras-like GTP-binding protein Rho1 [K04513]
- 110834942: ras-like GTP-binding protein Rho1 [K04513]
- 110837517: folate receptor gamma-like isoform X1 [K13649]
- 110828891: caveolin-2-like [K12959]
- Rab5 (110841319): ras-related protein Rab-5B isoform X1 [K07888, K07889]
- 110833513: early endosome antigen 1-like [K12480]
- Rbpn-5 (110840642): rab GTPase-binding effector protein 1 [K12480]
- Rbsn-5 (110833030): rabenosyn-5 [K12481]
- 110838475: RUN and FYVE domain-containing protein 2 isoform X1 [K12482]
- 110833349: EH domain-containing protein 3-like isoform X1 [K12483]
- 110833379: EH domain-containing protein 3-like [K12483]
- Vps45 (110831425): vacuolar protein sorting-associated protein 45 isoform X1 [K12479]
- 110838854: sorting nexin-4-like [K17919]
- Rab10 (110833748): ras-related protein Rab-10 [K07903]
- Rab8 (110830488): ras-related protein Rab-8A-like [K07901]
- Rab35 (110826855): ras-related protein Rab-35 [K07876]
- Rab11 (110829522): ras-related protein Rab-11A isoform X1 [K07904]
- Rip11 (110835720): rab11 family-interacting protein 1 isoform X1 [K12484]
- Khc (110826971): kinesin heavy chain isoform X1 [K10396; EC 5.6.1.3]
- 110840673: rab11 family-interacting protein 4 isoform X1 [K12485]
- 110827005: partitioning defective 3 homolog isoform X1 [K04237]
- par-6 (110829166): partitioning defective protein 6 isoform X1 [K06093]
- aPKC (110836577): atypical protein kinase C [K06069; EC 2.7.11.13]
- Cdc42 (110836944): cdc42 homolog [K04393]
- 110827911: stromal membrane-associated protein 1 isoform X1 [K12486]
- Git (110831188): ARF GTPase-activating protein GIT2 [K12487]
- Asap (110835397): arfGAP with SH3 domain, ANK repeat and PH domain-containing protein isoform X1 [K12488]
- CenB1A (110834639): arf-GAP with coiled-coil, ANK repeat and PH domain-containing protein 2-like [K12489]
- CenG1A (110828939): centaurin-gamma-1A isoform X1 [K12491]
- 110833145: ADP-ribosylation factor GTPase-activating protein 1 isoform X1 [K12492]
- ArfGAP3 (110829226): ADP-ribosylation factor GTPase-activating protein 2 isoform X1 [K12493]
- Efa6 (110827109): uncharacterized protein LOC110827109 isoform X1 [K12494]
- siz (110838537): IQ motif and SEC7 domain-containing protein 1 isoform X1 [K12495]
- step (110839020): cytohesin-1 isoform X1 [K18441]
- 110829870: brefeldin A-inhibited guanine nucleotide-exchange protein 1-like [K18442]
- Sec71 (110834457): brefeldin A-inhibited guanine nucleotide-exchange protein 1 isoform X1 [K18442]
- garz (110827786): Golgi-specific brefeldin A-resistance guanine nucleotide exchange factor 1 [K18443]
- Arf1 (110826869): ADP-ribosylation factor 1 [K07937]
- Arf4 (110830242): ADP-ribosylation factor 2 [K07939]
